# Solute transport > carrier-mediated transport > VIT family > metal cation transporter (VIT)

Organism: Selaginella moellendorffii
Source: MapMan bin assignment (PLAZA 5.0)

Genes assigned to this bin (1):
- SMO169G0175

Identifier: 24.2.12.1
Parent bin: Solute transport > carrier-mediated transport > VIT family
